One subsystem of EMBL GEMs Corynebacterium mustelae DSM 45274, a genome-scale metabolic model of Corynebacterium mustelae DSM 45274: 71 reactions and 50 genes.
The model file names no subsystems; reactions are grouped by the subsystem or pathway that their identifiers have in BiGG, VMH, KEGG or MetaCyc, so a group may be only a fragment of its pathway.

1. 2  hydroxymethyl phenol transport inout via proton symport
   H+ [extracellular space] + 2 Hydroxymethyl phenol [extracellular space] <-> H+ [cytosol] + 2 Hydroxymethyl phenol [cytosol]

2. 2 Phosphoglycolate transport inout via proton symport
   H+ [extracellular space] + 2-Phosphoglycolate [extracellular space] <-> 2-Phosphoglycolate [cytosol] + H+ [cytosol]

3. L arabinitol transport via passive diffusion
   L Arabinitol [extracellular space] <-> L Arabinitol [cytosol]

4. ACYSBMNt
   Acetyl-cystine-bimane [cytosol] <-> Acetyl-cystine-bimane [extracellular space]

5. Arbutin transport via PEPPyr PTS
   Phosphoenolpyruvate [cytosol] + Arbutin [extracellular space] -> Arbutin 6-phosphate [cytosol] + Pyruvate [cytosol]
   Genes: WP_047261962.1 and WP_047262217.1 and WP_047262221.1

6. Beta Alanine transport in via proton symport
   Beta-Alanine [extracellular space] + H+ [extracellular space] -> Beta-Alanine [cytosol] + H+ [cytosol]
   Genes: WP_047261731.1

7. BMNt
   Bimane [cytosol] <-> Bimane [extracellular space]

8. Cellobiose transport via PEP:Pyr PTS
   Phosphoenolpyruvate [cytosol] + Cellobiose [extracellular space] -> Pyruvate [periplasm] + 6pgg c [cytosol]

9. Choline transport via ABC system
   ATP [cytosol] + H2O [cytosol] + Choline [extracellular space] -> ADP [cytosol] + Choline [cytosol] + H+ [cytosol] + Phosphate [cytosol]
   Genes: WP_047262512.1 and WP_047262513.1 and WP_047262514.1 and WP_047262515.1

10. Chloride transport via proton antiport (2:1) (periplasm)
   H+ [cytosol] + 2 Chloride [extracellular space] <-> 2 Chloride [cytosol] + H+ [extracellular space]

11. Cobalt (Co+2) transport via diffusion (extracellular to cytoplasm)
   Co2+ [cytosol] <-> Co2+ [extracellular space]
   Genes: WP_052844588.1

12. Cytosine transport in via proton symport
   Cytosine [extracellular space] + H+ [extracellular space] -> Cytosine [cytosol] + H+ [cytosol]
   Genes: WP_047261353.1

13. Cys Gly transport in via symport
   Cys-Gly [extracellular space] + H+ [extracellular space] -> Cys-Gly [cytosol] + H+ [cytosol]

14. Cytidine transport in via proton symport
   Cytidine [extracellular space] + H+ [extracellular space] -> Cytidine [cytosol] + H+ [cytosol]
   Genes: WP_047262891.1

15. D-alanine transport via proton symport
   D-Alanine [extracellular space] + H+ [extracellular space] <-> D-Alanine [cytosol] + H+ [cytosol]
   Genes: WP_047263553.1 or WP_047263696.1

16. Dodecanoate transport via proton symport
   Dodecanoate (n-C12:0) [periplasm] + H+ [periplasm] -> Dodecanoate (n-C12:0) [cytosol] + H+ [cytosol]

17. Iron (II) transport via ABC system
   ATP [cytosol] + H2O [cytosol] + Fe2+ [extracellular space] -> ADP [cytosol] + Fe2+ [cytosol] + H+ [cytosol] + Phosphate [cytosol]
   Genes: WP_047262698.1 or (WP_047262801.1 and WP_047262802.1) or (WP_047261505.1 and WP_047263381.1 and WP_052844531.1)

18. Iron (III) transport via ABC system, EC 3.6.3.30
   ATP [cytosol] + H2O [cytosol] + Fe3+ [extracellular space] -> ADP [cytosol] + Fe3+ [cytosol] + H+ [cytosol] + Phosphate [cytosol]
   Genes: WP_047262801.1 and WP_047262802.1

19. Folate transport via proton simport
   H+ [extracellular space] + Folate [extracellular space] <-> H+ [cytosol] + Folate [cytosol]

20. D-fructose transport via PEP:Pyr PTS
   Phosphoenolpyruvate [cytosol] + D-Fructose [extracellular space] -> D-Fructose 1-phosphate [cytosol] + Pyruvate [cytosol]
   Genes: WP_047262220.1 or (WP_047262217.1 and WP_047262220.1 and WP_047262221.1)

21. D galactose transport in via proton symport
   D-Galactose [extracellular space] + H+ [extracellular space] -> D-Galactose [cytosol] + H+ [cytosol]

22. D-glucosamine transport via PEP:Pyr PTS
   Phosphoenolpyruvate [cytosol] + D-Glucosamine [extracellular space] -> D-Glucosamine 6-phosphate [cytosol] + Pyruvate [cytosol]
   Genes: WP_047262217.1 and WP_047262221.1 and WP_047262869.1

23. D-glucose transport via ABC system, EC 3.6.3.17
   ATP [cytosol] + H2O [cytosol] + D-Glucose [extracellular space] -> ADP [cytosol] + D-Glucose [cytosol] + H+ [cytosol] + Phosphate [cytosol]
   Genes: WP_047261384.1 and WP_047261386.1 and WP_083987685.1

24. D-glucose transport via PEP:Pyr PTS
   Phosphoenolpyruvate [cytosol] + D-Glucose [extracellular space] -> D-Glucose 6-phosphate [cytosol] + Pyruvate [cytosol]
   Genes: WP_047262869.1 or (WP_047262217.1 and WP_047262221.1 and WP_047262869.1)

25. D-glucuronate transport via proton symport, reversible
   D-Glucuronate [extracellular space] + H+ [extracellular space] <-> D-Glucuronate [cytosol] + H+ [cytosol]

26. L-glutamine transport via ABC system, EC 3.6.3.21
   ATP [cytosol] + H2O [cytosol] + L-Glutamine [extracellular space] -> ADP [cytosol] + L-Glutamine [cytosol] + H+ [cytosol] + Phosphate [cytosol]
   Genes: WP_047262267.1 and WP_047262268.1 and WP_047262920.1 and WP_047263529.1

27. L-glutamate transport via ABC system, EC 3.6.3.21
   ATP [cytosol] + H2O [cytosol] + L-Glutamate [extracellular space] -> ADP [cytosol] + L-Glutamate [cytosol] + H+ [cytosol] + Phosphate [cytosol]
   Genes: WP_047261938.1 and WP_047263466.1

28. L glutamate transport via proton symport  reversible
   L-Glutamate [extracellular space] + H+ [extracellular space] <-> L-Glutamate [cytosol] + H+ [cytosol]
   Genes: WP_047260864.1

29. Na+/glutamate symport
   L-Glutamate [extracellular space] + Sodium [extracellular space] -> L-Glutamate [cytosol] + Sodium [cytosol]
   Genes: WP_047260864.1

30. Glycerol 3 phosphate transport in via proton symport
   Glycerol 3-phosphate [extracellular space] + H+ [extracellular space] -> Glycerol 3-phosphate [cytosol] + H+ [cytosol]
   Genes: WP_047261287.1

31. Glycine betaine transport via ABC system
   ATP [cytosol] + H2O [cytosol] + Glycine betaine [extracellular space] -> ADP [cytosol] + Glycine betaine [cytosol] + H+ [cytosol] + Phosphate [cytosol]
   Genes: WP_047262512.1 and WP_047262513.1 and WP_047262514.1 and WP_047262515.1

32. Glycine betaine transport via proton symport, reversible
   Glycine betaine [extracellular space] + H+ [extracellular space] <-> Glycine betaine [cytosol] + H+ [cytosol]
   Genes: WP_083987697.1

33. Glycerol-3-phosphate : phosphate antiporter
   Phosphate [cytosol] + Glycerol 3-phosphate [extracellular space] -> Glycerol 3-phosphate [cytosol] + Phosphate [extracellular space]
   Genes: WP_047261287.1

34. Hydroquinone transport inout via proton symport
   H+ [extracellular space] + Hydroquinone [extracellular space] <-> H+ [cytosol] + Hydroquinone [cytosol]

35. L isoleucine reversible transport via proton symport
   H+ [extracellular space] + L-Isoleucine [extracellular space] <-> H+ [cytosol] + L-Isoleucine [cytosol]
   Genes: WP_047262636.1

36. Inositol transport in via proton symport
   H+ [extracellular space] + Myo-Inositol [extracellular space] <-> H+ [cytosol] + Myo-Inositol [cytosol]

37. L leucine reversible transport via proton symport
   H+ [extracellular space] + L-Leucine [extracellular space] <-> H+ [cytosol] + L-Leucine [cytosol]
   Genes: WP_047262636.1

38. Maltose transport via ABC system, EC 3.6.3.19
   ATP [cytosol] + H2O [cytosol] + Maltose [extracellular space] -> ADP [cytosol] + H+ [cytosol] + Maltose [cytosol] + Phosphate [cytosol]
   Genes: WP_047261384.1 and WP_047261386.1 and WP_083987685.1

39. MALTHPabc
   ATP [cytosol] + H2O [cytosol] + Maltoheptaose [extracellular space] -> ADP [cytosol] + H+ [cytosol] + Maltoheptaose [cytosol] + Phosphate [cytosol]
   Genes: WP_047261384.1 and WP_047261386.1 and WP_083987685.1

40. Malate transport via diffusion (periplasm to cytosol)
   H+ [periplasm] + L-Malate [periplasm] <-> H+ [cytosol] + L-Malate [cytosol]

41. L-methionine transport via ABC system
   ATP [cytosol] + H2O [cytosol] + L-Methionine [extracellular space] -> ADP [cytosol] + H+ [cytosol] + L-Methionine [cytosol] + Phosphate [cytosol]
   Genes: WP_047261255.1 and WP_047261256.1 and WP_047261257.1

42. Magnesium transport in/out via permease (no H+)
   Magnesium [extracellular space] -> Magnesium [cytosol]
   Genes: WP_047261745.1 or WP_052844588.1

43. Manganese transport via ABC system, EC 3.6.3.35
   ATP [cytosol] + H2O [cytosol] + Mn2+ [extracellular space] -> ADP [cytosol] + H+ [cytosol] + Mn2+ [cytosol] + Phosphate [cytosol]
   Genes: WP_047260893.1 and WP_047260894.1 and WP_047260895.1 and WP_047263239.1

44. Nitrite transport in via proton symport, reversible
   H+ [extracellular space] + Nitrite [extracellular space] <-> H+ [cytosol] + Nitrite [cytosol]
   Genes: WP_047261189.1

45. O-antigen unit (O5) translocase
   H+ [periplasm] + Undecaprenyl diphosphate galactose-rhamnose-mannose-abequose-acetyl [cytosol] -> H+ [cytosol] + Undecaprenyl diphosphate galactose-rhamnose-mannose-abequose-acetyl [periplasm]

46. O-antigen unit (O5) translocase
   Undecaprenyl diphosphate galactose-rhamnose-mannose-abequose-acetyl [periplasm] -> Undecaprenyl diphosphate galactose-rhamnose-mannose-abequose-acetyl [extracellular space]

47. PACt2r
   H+ [extracellular space] + Phenylacetic acid [extracellular space] <-> H+ [cytosol] + Phenylacetic acid [cytosol]

48. L-proline transport via ABC system
   ATP [cytosol] + H2O [cytosol] + L-Proline [extracellular space] -> ADP [cytosol] + H+ [cytosol] + Phosphate [cytosol] + L-Proline [cytosol]
   Genes: WP_047262512.1 and WP_047262513.1 and WP_047262514.1 and WP_047262515.1

49. Raffinose transport in via proton symport
   H+ [extracellular space] + Raffinose [extracellular space] -> H+ [cytosol] + Raffinose [cytosol]

50. D-ribose transport via ABC system, EC 3.6.3.17
   ATP [cytosol] + H2O [cytosol] + D-Ribose [extracellular space] -> ADP [cytosol] + H+ [cytosol] + Phosphate [cytosol] + D-Ribose [cytosol]
   Genes: WP_047261384.1 and WP_047261386.1 and WP_083987685.1

51. Riboflavin transport in via proton symport
   H+ [extracellular space] + Riboflavin [extracellular space] -> H+ [cytosol] + Riboflavin [cytosol]

52. Nicotinamide riboside transport into periplasm
   N Ribosylnicotinamide C11H15N2O5 [extracellular space] -> N Ribosylnicotinamide C11H15N2O5 [periplasm]

53. Nicotinamide riboside transport
   N Ribosylnicotinamide C11H15N2O5 [periplasm] -> N Ribosylnicotinamide C11H15N2O5 [cytosol]
   Genes: WP_047261229.1

54. Salicin transport via PEP:Pyr PTS
   Phosphoenolpyruvate [cytosol] + Salicin [extracellular space] -> Pyruvate [cytosol] + Salicin 6-phosphate [cytosol]
   Genes: WP_047261962.1 and WP_047262217.1 and WP_047262221.1

55. SKMt2
   H+ [extracellular space] + Shikimate [extracellular space] <-> H+ [cytosol] + Shikimate [cytosol]
   Genes: WP_083987636.1

56. Sulfate transport in via proton symport
   H+ [extracellular space] + Sulfate [extracellular space] -> H+ [cytosol] + Sulfate [cytosol]

57. Sulfur diffusion
   Sulfur [extracellular space] <-> Sulfur [cytosol]
   Genes: none (spontaneous)

58. Sucrose transport via PEP:Pyr PTS
   Phosphoenolpyruvate [cytosol] + Sucrose [extracellular space] -> Pyruvate [cytosol] + Sucrose 6-phosphate [cytosol]
   Genes: WP_047261180.1

59. Taurine transport via ABC system, EC 3.6.3.36
   ATP [cytosol] + H2O [cytosol] + Taurine [extracellular space] -> ADP [cytosol] + H+ [cytosol] + Phosphate [cytosol] + Taurine [cytosol]

60. Thymidine transport in via proton symport
   H+ [extracellular space] + Thymidine [extracellular space] -> H+ [cytosol] + Thymidine [cytosol]
   Genes: WP_047262891.1

61. L threonine reversible transport via proton symport
   H+ [extracellular space] + L-Threonine [extracellular space] <-> H+ [cytosol] + L-Threonine [cytosol]
   Genes: WP_047262852.1

62. Trehalose  transport via ABC system
   ATP [cytosol] + H2O [cytosol] + Trehalose [extracellular space] -> ADP [cytosol] + H+ [cytosol] + Phosphate [cytosol] + Trehalose [cytosol]
   Genes: WP_047261384.1 and WP_047261386.1 and WP_083987685.1

63. Trithionate transport
   Trithionate [extracellular space] -> Trithionate [periplasm]

64. Uracil transport in via proton symport
   H+ [extracellular space] + Uracil [extracellular space] -> H+ [cytosol] + Uracil [cytosol]
   Genes: WP_047262222.1

65. L valine reversible transport via proton symport
   H+ [extracellular space] + L-Valine [extracellular space] <-> H+ [cytosol] + L-Valine [cytosol]
   Genes: WP_047262636.1

66. Citrate transport in via Zn complex
   Citrate [extracellular space] + H+ [extracellular space] + Zinc [extracellular space] -> Citrate [cytosol] + H+ [cytosol] + Zinc [cytosol]

67. Zinc transport out via antiport
   Zinc [cytosol] + H+ [extracellular space] + Potassium [extracellular space] -> H+ [cytosol] + Potassium [cytosol] + Zinc [extracellular space]
   Genes: WP_047261894.1

68. Copper transport via ABC system, EC 3.6.3.4
   ATP [cytosol] + H2O [cytosol] + Cu2+ [extracellular space] -> ADP [cytosol] + Cu2+ [cytosol] + H+ [cytosol] + Phosphate [cytosol]
   Genes: WP_047263142.1

69. Copper export via ATPase, EC 3.6.3.4
   ATP [cytosol] + Cu2+ [cytosol] + H2O [cytosol] -> ADP [cytosol] + H+ [cytosol] + Phosphate [cytosol] + Cu2+ [extracellular space]
   Genes: WP_047263142.1

70. Formate transport in via proton symport
   Formate [extracellular space] + H+ [extracellular space] -> Formate [cytosol] + H+ [cytosol]
   Genes: WP_047261189.1

71. Formate transport out via proton antiport
   Formate [cytosol] + H+ [extracellular space] -> H+ [cytosol] + Formate [extracellular space]
   Genes: WP_047261189.1

Subsystem: Transport